Organism: Theobroma cacao
Source: PlantRegMap
Method: promoter scan with the factor's binding motif, no further support

Genes with the motif in their promoter (430):
Thecc1EG000152, Thecc1EG000222, Thecc1EG000270, Thecc1EG000300, Thecc1EG000405, Thecc1EG000502, Thecc1EG000558, Thecc1EG000602, Thecc1EG000612, Thecc1EG000633, Thecc1EG000716, Thecc1EG000723, Thecc1EG000754, Thecc1EG000785, Thecc1EG000786, Thecc1EG000789, Thecc1EG000944, Thecc1EG000963, Thecc1EG000964, Thecc1EG001047, Thecc1EG001230, Thecc1EG001289, Thecc1EG001310, Thecc1EG001355, Thecc1EG001398,
Thecc1EG001600, Thecc1EG001714, Thecc1EG001744, Thecc1EG001820, Thecc1EG002393, Thecc1EG002457, Thecc1EG002492, Thecc1EG002717, Thecc1EG002745, Thecc1EG002959, Thecc1EG003029, Thecc1EG003642, Thecc1EG003655, Thecc1EG003972, Thecc1EG004029, Thecc1EG004048, Thecc1EG004062, Thecc1EG004199, Thecc1EG004222, Thecc1EG004257, Thecc1EG004295, Thecc1EG004361, Thecc1EG004362, Thecc1EG004534, Thecc1EG004652,
Thecc1EG004829, Thecc1EG004831, Thecc1EG004922, Thecc1EG004958, Thecc1EG004991, Thecc1EG005186, Thecc1EG005222, Thecc1EG005234, Thecc1EG005413, Thecc1EG005420, Thecc1EG005556, Thecc1EG005603, Thecc1EG005686, Thecc1EG005687, Thecc1EG005690, Thecc1EG005691, Thecc1EG005778, Thecc1EG005786, Thecc1EG005787, Thecc1EG005838, Thecc1EG005877, Thecc1EG005878, Thecc1EG005939, Thecc1EG006097, Thecc1EG006125,
Thecc1EG006184, Thecc1EG006224, Thecc1EG006422, Thecc1EG006651, Thecc1EG006660, Thecc1EG006676, Thecc1EG006805, Thecc1EG006897, Thecc1EG006925, Thecc1EG007058, Thecc1EG007096, Thecc1EG007172, Thecc1EG007215, Thecc1EG007262, Thecc1EG007401, Thecc1EG007424, Thecc1EG007438, Thecc1EG007478, Thecc1EG007482, Thecc1EG007485, Thecc1EG007502, Thecc1EG007568, Thecc1EG007569, Thecc1EG007623, Thecc1EG007684,
Thecc1EG007700, Thecc1EG007786, Thecc1EG007853, Thecc1EG007890, Thecc1EG008067, Thecc1EG008139, Thecc1EG008169, Thecc1EG008240, Thecc1EG008431, Thecc1EG008510, Thecc1EG008721, Thecc1EG008799, Thecc1EG008800, Thecc1EG009063, Thecc1EG009366, Thecc1EG009694, Thecc1EG009958, Thecc1EG010134, Thecc1EG010361, Thecc1EG010392, Thecc1EG010618, Thecc1EG010619, Thecc1EG010625, Thecc1EG010749, Thecc1EG010774,
Thecc1EG011002, Thecc1EG011011, Thecc1EG011195, Thecc1EG011280, Thecc1EG011453, Thecc1EG011559, Thecc1EG011613, Thecc1EG011619, Thecc1EG011639, Thecc1EG011662, Thecc1EG011728, Thecc1EG011857, Thecc1EG011971, Thecc1EG011973, Thecc1EG011990, Thecc1EG011992, Thecc1EG012008, Thecc1EG012113, Thecc1EG012815, Thecc1EG012841, Thecc1EG013773, Thecc1EG013779, Thecc1EG013851, Thecc1EG013888, Thecc1EG014006,
Thecc1EG014098, Thecc1EG014523, Thecc1EG014526, Thecc1EG014549, Thecc1EG014567, Thecc1EG014873, Thecc1EG014994, Thecc1EG015015, Thecc1EG015037, Thecc1EG015111, Thecc1EG015205, Thecc1EG015251, Thecc1EG015277, Thecc1EG015327, Thecc1EG015353, Thecc1EG015403, Thecc1EG015453, Thecc1EG015459, Thecc1EG015461, Thecc1EG015472, Thecc1EG015487, Thecc1EG015548, Thecc1EG015607, Thecc1EG015610, Thecc1EG015731,
Thecc1EG015825, Thecc1EG015836, Thecc1EG015872, Thecc1EG015910, Thecc1EG015977, Thecc1EG016038, Thecc1EG016085, Thecc1EG016095, Thecc1EG016349, Thecc1EG016355, Thecc1EG016405, Thecc1EG016457, Thecc1EG016478, Thecc1EG016487, Thecc1EG016585, Thecc1EG016652, Thecc1EG016785, Thecc1EG016823, Thecc1EG017092, Thecc1EG017346, Thecc1EG018065, Thecc1EG018143, Thecc1EG018188, Thecc1EG018189, Thecc1EG018380,
Thecc1EG018503, Thecc1EG018530, Thecc1EG018692, Thecc1EG018698, Thecc1EG018716, Thecc1EG018962, Thecc1EG019136, Thecc1EG019137, Thecc1EG019314, Thecc1EG019375, Thecc1EG019377, Thecc1EG019391, Thecc1EG019468, Thecc1EG019996, Thecc1EG020125, Thecc1EG020180, Thecc1EG020185, Thecc1EG020211, Thecc1EG020275, Thecc1EG020433, Thecc1EG020579, Thecc1EG020651, Thecc1EG020683, Thecc1EG020684, Thecc1EG020692,
Thecc1EG020695, Thecc1EG020887, Thecc1EG021008, Thecc1EG021017, Thecc1EG021018, Thecc1EG021101, Thecc1EG021188, Thecc1EG021239, Thecc1EG021336, Thecc1EG021583, Thecc1EG021873, Thecc1EG021900, Thecc1EG021949, Thecc1EG021956, Thecc1EG022066, Thecc1EG022210, Thecc1EG022372, Thecc1EG022556, Thecc1EG022618, Thecc1EG022619, Thecc1EG022885, Thecc1EG022886, Thecc1EG023016, Thecc1EG023358, Thecc1EG023529,
Thecc1EG023690, Thecc1EG023741, Thecc1EG024432, Thecc1EG024548, Thecc1EG024604, Thecc1EG024810, Thecc1EG025164, Thecc1EG025211, Thecc1EG025212, Thecc1EG025221, Thecc1EG025404, Thecc1EG025672, Thecc1EG025740, Thecc1EG025796, Thecc1EG025860, Thecc1EG025897, Thecc1EG026107, Thecc1EG026137, Thecc1EG026143, Thecc1EG026148, Thecc1EG026367, Thecc1EG026552, Thecc1EG026553, Thecc1EG026761, Thecc1EG026806,
Thecc1EG026807, Thecc1EG026903, Thecc1EG027113, Thecc1EG027134, Thecc1EG027193, Thecc1EG027201, Thecc1EG027202, Thecc1EG027247, Thecc1EG028353, Thecc1EG028618, Thecc1EG029026, Thecc1EG029031, Thecc1EG029150, Thecc1EG029199, Thecc1EG029250, Thecc1EG029398, Thecc1EG029400, Thecc1EG029630, Thecc1EG029644, Thecc1EG029645, Thecc1EG029678, Thecc1EG029705, Thecc1EG029745, Thecc1EG030219, Thecc1EG030297,
Thecc1EG030299, Thecc1EG030340, Thecc1EG030341, Thecc1EG030382, Thecc1EG030506, Thecc1EG030521, Thecc1EG030560, Thecc1EG030850, Thecc1EG031105, Thecc1EG031132, Thecc1EG031428, Thecc1EG031438, Thecc1EG031456, Thecc1EG031592, Thecc1EG031645, Thecc1EG031647, Thecc1EG032859, Thecc1EG032940, Thecc1EG032944, Thecc1EG032945, Thecc1EG032997, Thecc1EG033030, Thecc1EG033500, Thecc1EG033529, Thecc1EG033589,
Thecc1EG033892, Thecc1EG033911, Thecc1EG034019, Thecc1EG034048, Thecc1EG034053, Thecc1EG034057, Thecc1EG034076, Thecc1EG034225, Thecc1EG034228, Thecc1EG034229, Thecc1EG034319, Thecc1EG034320, Thecc1EG034453, Thecc1EG034455, Thecc1EG034456, Thecc1EG034555, Thecc1EG034646, Thecc1EG034720, Thecc1EG034733, Thecc1EG034782, Thecc1EG034810, Thecc1EG034875, Thecc1EG035015, Thecc1EG035066, Thecc1EG035085,
Thecc1EG035133, Thecc1EG035195, Thecc1EG035199, Thecc1EG035312, Thecc1EG035334, Thecc1EG035604, Thecc1EG036007, Thecc1EG036269, Thecc1EG036391, Thecc1EG036399, Thecc1EG036418, Thecc1EG036939, Thecc1EG036996, Thecc1EG037160, Thecc1EG037305, Thecc1EG037408, Thecc1EG037431, Thecc1EG037486, Thecc1EG037498, Thecc1EG037522, Thecc1EG037697, Thecc1EG037707, Thecc1EG037786, Thecc1EG037892, Thecc1EG038088,
Thecc1EG038268, Thecc1EG038304, Thecc1EG038327, Thecc1EG038366, Thecc1EG038487, Thecc1EG038491, Thecc1EG038499, Thecc1EG038504, Thecc1EG038916, Thecc1EG038917, Thecc1EG038921, Thecc1EG038931, Thecc1EG039094, Thecc1EG039207, Thecc1EG039262, Thecc1EG039289, Thecc1EG039411, Thecc1EG039496, Thecc1EG040657, Thecc1EG040664, Thecc1EG040725, Thecc1EG040963, Thecc1EG041007, Thecc1EG041129, Thecc1EG041153,
Thecc1EG041286, Thecc1EG041380, Thecc1EG041473, Thecc1EG041566, Thecc1EG041650, Thecc1EG041766, Thecc1EG041796, Thecc1EG041891, Thecc1EG042163, Thecc1EG042417, Thecc1EG042422, Thecc1EG042443, Thecc1EG042603, Thecc1EG043084, Thecc1EG043269, Thecc1EG043337, Thecc1EG043446, Thecc1EG043477, Thecc1EG043743, Thecc1EG044269, Thecc1EG044326, Thecc1EG044513, Thecc1EG044617, Thecc1EG045592, Thecc1EG045887,
Thecc1EG046220, Thecc1EG046783, Thecc1EG046872, Thecc1EG046982, Thecc1EG047058

Regulon: Thecc1EG007482 targets
